Entner-Doudoroff pathway in Pseudomonas meliae

Class: Carbohydrate metabolism. Proteins placed by automatic annotation (unreviewed entries).

Member: phosphogluconate dehydratase (EC 4.2.1.12). Genes: edd (ALO64_00175, A0A0P9URW1)
  6-phospho-D-gluconate = 2-dehydro-3-deoxy-6-phospho-D-gluconate + H2O [RHEA:17277]
